Central Metabolism in Sporosarcina newyorkensis 2681
Subsystem of EMBL GEMs Sporosarcina newyorkensis 2681, a genome-scale metabolic model of Sporosarcina newyorkensis 2681. It holds 5 reactions and 8 genes.
The model file names no subsystems; reactions are grouped by the subsystem or pathway that their identifiers have in BiGG, VMH, KEGG or MetaCyc, so a group may be only a fragment of its pathway.

- H+ + NADH + 3-Hydroxypropanal ⇌ NAD+ + 1,3-Propanediol in the cytosol. 1,3-propanediol dehydrogenase (EC 1.1.1.202), encoded by WP_009766030.1 or WP_009766035.1 or WP_009766243.1.
- H+ + NADPH + Succinic semialdehyde ⇌ Gamma-hydroxybutyrate + NADP+ in the cytosol. Gamma-hydroxybutyrate dehydrogenase (NADPH) (EC 1.1.1.-, 1.1.1.), no gene assigned.
- Gamma-hydroxybutyrate + Succinyl-CoA ⇌ Succinate + 4-Hydroxybutanoyl-CoA in the cytosol. 3-oxoacid CoA-transferase (Succinyl-CoA: 4-hydroxybutanoate), no gene assigned.
- Acetoacetate + Succinyl-CoA → Acetoacetyl-CoA + Succinate in the cytosol. 3-oxoacid CoA-transferase (Succinyl-CoA: acetoacetate) (EC 2.8.3.5), encoded by WP_009498196.1 or (WP_009498196.1 and WP_009498240.1) or (WP_009498239.1 and WP_009498240.1) or (WP_009498240.1 and WP_009765992.1).
- Vinylacetyl-CoA ⇌ Crotonoyl-CoA in the cytosol. Vinylacetyl-CoA Delta-isomerase (EC 5.3.3.3), encoded by WP_009765967.1.

Genes: WP_009766030.1, WP_009766035.1, WP_009766243.1, WP_009498196.1, WP_009498240.1, WP_009498239.1, WP_009765992.1, WP_009765967.1